L-tryptophan biosynthesis in Rothia terrae

Class: Amino-acid biosynthesis. Proteins placed by automatic annotation (unreviewed entries).

Sub-pathway: L-tryptophan from chorismate
Step 1 of 5: anthranilate synthase (EC 4.1.3.27). Genes: trpE (IDM49_06995, A0A7H2BBG6)
  chorismate + L-glutamine = anthranilate + pyruvate + L-glutamate + H(+) [RHEA:21732]
Step 2 of 5: anthranilate phosphoribosyltransferase (EC 2.4.2.18). Genes: trpD (IDM49_06355, A0A7H2BB48)
  N-(5-phospho-beta-D-ribosyl)anthranilate + diphosphate = 5-phospho-alpha-D-ribose 1-diphosphate + anthranilate [RHEA:11768]
Step 4 of 5: indole-3-glycerol-phosphate synthase (EC 4.1.1.48). Genes: trpC (IDM49_06980, A0A7H2BBG3)
  1-(2-carboxyphenylamino)-1-deoxy-D-ribulose 5-phosphate + H(+) = (1S,2R)-1-C-(indol-3-yl)glycerol 3-phosphate + CO2 + H2O [RHEA:23476]
Step 5 of 5: tryptophan synthase (EC 4.2.1.20). Genes: trpA (IDM49_06970, A0A7H2BBG1), trpB (IDM49_06975, A0A7H2BBG2)
  (1S,2R)-1-C-(indol-3-yl)glycerol 3-phosphate + L-serine = D-glyceraldehyde 3-phosphate + L-tryptophan + H2O [RHEA:10532]
